IMP biosynthesis via salvage pathway in Ancylostoma duodenale

Class: Purine metabolism. Proteins placed by automatic annotation (unreviewed entries).

Sub-pathway: IMP from hypoxanthine
Step 1 of 1: hypoxanthine phosphoribosyltransferase (EC 2.4.2.8). Genes: ANCDUO_10861 (A0A0C2GCW1)
  IMP + diphosphate = hypoxanthine + 5-phospho-alpha-D-ribose 1-diphosphate [RHEA:17973]

Not placed at a step:
Other members. Genes: ANCDUO_19782 (A0A0C2CK33)
